A KEGG organism pathway
Organism: Pseudomonas cremoricolorata (Prokaryotes > Bacteria > other Gammaproteobacteria > Pseudomonas)
Genes are placed on KEGG's reference pathway by orthology. The organism may not use every step.

Reaction sequence 1
(1) Chorismate <=> 4-Hydroxybenzoate. 4-Hydroxybenzoate + Pyruvate <=> Chorismate (R01302, EC 4.1.3.40). Catalysed by chorismate lyase: LK03_05645.
(2) 4-Hydroxybenzoate + all-trans-Polyprenyl diphosphate => 4-Hydroxy-3-polyprenylbenzoate. all-trans-Polyprenyl diphosphate + 4-Hydroxybenzoate <=> 4-Hydroxy-3-polyprenylbenzoate + Diphosphate (R05000, EC 2.5.1.39). Catalysed by 4-hydroxybenzoate polyprenyltransferase: ubiA (LK03_05650).
(3) 4-Hydroxy-3-polyprenylbenzoate => 2-Polyprenylphenol. 2-Polyprenylphenol + CO2 <=> 4-Hydroxy-3-polyprenylbenzoate (R04985, EC 4.1.1.98). Catalysed by 4-hydroxy-3-polyprenylbenzoate decarboxylase: LK03_05270; flavin prenyltransferase: LK03_08175.
(4) 2-Polyprenylphenol => 2-Polyprenyl-6-hydroxyphenol. 2-Polyprenylphenol + NADPH + H+ + Oxygen <=> 2-Polyprenyl-6-hydroxyphenol + NADP+ + H2O (R08768, EC 1.14.13.240). Catalysed by 2-polyprenylphenol 6-hydroxylase: LK03_05190.
(5) 2-Polyprenyl-6-hydroxyphenol => 2-Polyprenyl-6-methoxyphenol. 2-Polyprenyl-6-hydroxyphenol + S-Adenosyl-L-methionine <=> 2-Polyprenyl-6-methoxyphenol + S-Adenosyl-L-homocysteine (R08769, EC 2.1.1.222). Catalysed by 2-polyprenyl-6-hydroxyphenyl methylase / 3-demethylubiquinone-9 3-methyltransferase: LK03_11865.
(6) 2-Polyprenyl-6-methoxyphenol => 2-Methoxy-6-all-trans-polyprenyl-1,4-benzoquinol. 2-Polyprenyl-6-methoxyphenol + Oxygen <=> 2-Methoxy-6-all-trans-polyprenyl-1,4-benzoquinol + H2O (R12658, EC 1.14.13.-). Catalysed by 2-octaprenyl-6-methoxyphenol hydroxylase: LK03_05200.
(7) 2-Methoxy-6-all-trans-polyprenyl-1,4-benzoquinol => 5-Methoxy-2-methyl-3-(all-trans-polyprenyl)benzene-1,4-diol. S-Adenosyl-L-methionine + 2-Methoxy-6-all-trans-polyprenyl-1,4-benzoquinol <=> S-Adenosyl-L-homocysteine + 5-Methoxy-2-methyl-3-(all-trans-polyprenyl)benzene-1,4-diol (R09737, EC 2.1.1.201). Catalysed by demethylmenaquinone methyltransferase / 2-methoxy-6-polyprenyl-1,4-benzoquinol methylase: ubiE (LK03_03720).
(8) 5-Methoxy-2-methyl-3-(all-trans-polyprenyl)benzene-1,4-diol => 3-Demethylubiquinol. 5-Methoxy-2-methyl-3-(all-trans-polyprenyl)benzene-1,4-diol + Reduced acceptor + Oxygen <=> 3-Demethylubiquinol + Acceptor + H2O (R12067, EC 1.14.99.60). Catalysed by 3-demethoxyubiquinol 3-hydroxylase: LK03_07590.
(9) 3-Demethylubiquinol => Ubiquinol. S-Adenosyl-L-methionine + 3-Demethylubiquinol <=> S-Adenosyl-L-homocysteine + Ubiquinol (R12657, EC 2.1.1.64). Catalysed by 2-polyprenyl-6-hydroxyphenyl methylase / 3-demethylubiquinone-9 3-methyltransferase: LK03_11865.

Further reactions
- Demethylmenaquinol => Menaquinol. Demethylmenaquinol + S-Adenosyl-L-methionine <=> Menaquinol + S-Adenosyl-L-homocysteine (R09736, EC 2.1.1.163). Catalysed by demethylmenaquinone methyltransferase / 2-methoxy-6-polyprenyl-1,4-benzoquinol methylase: ubiE.
- Phylloquinone => Phylloquinol. Phylloquinone + NADH + H+ <=> Phylloquinol + NAD+ (R03816, EC 1.6.5.2). Catalysed by NAD(P)H dehydrogenase (quinone): LK03_00375; NAD(P)H dehydrogenase (quinone): LK03_11685.
- Links 2-Polyprenyl-3-methyl-6-methoxy-1,4-benzoquinone and 2-Polyprenyl-3-methyl-5-hydroxy-6-methoxy-1,4-benzoquinone. 2-Polyprenyl-3-methyl-6-methoxy-1,4-benzoquinone + Reduced acceptor + Oxygen <=> 2-Polyprenyl-3-methyl-5-hydroxy-6-methoxy-1,4-benzoquinone + Acceptor + H2O (R08775, EC 1.14.13.-). Catalysed by 3-demethoxyubiquinol 3-hydroxylase: LK03_07590.
- Menaquinone => Menaquinol. Menaquinone + H+ + NADH <=> Menaquinol + NAD+ (R02964, EC 1.6.5.2). Catalysed by NAD(P)H dehydrogenase (quinone): LK03_00375; NAD(P)H dehydrogenase (quinone): LK03_11685.
- 3-(4-Hydroxyphenyl)pyruvate => Homogentisate. 3-(4-Hydroxyphenyl)pyruvate + Oxygen <=> Homogentisate + CO2 (R02521, EC 1.13.11.27). Catalysed by 4-hydroxyphenylpyruvate dioxygenase: LK03_18615.
- 4-Hydroxybenzoyl-CoA => 4-Hydroxybenzoate. 4-Hydroxybenzoyl-CoA + H2O <=> 4-Hydroxybenzoate + CoA (R01301, EC 3.1.2.23). Catalysed by 4-hydroxybenzoyl-CoA thioesterase: LK03_11285.
- 2-Polyprenyl-6-methoxyphenol + Oxygen <=> 2-Polyprenyl-6-methoxy-1,4-benzoquinone + H2O (R08773, EC 1.14.13.-). Catalysed by 2-octaprenyl-6-methoxyphenol hydroxylase: LK03_05200.
- 2-Polyprenyl-6-methoxy-1,4-benzoquinone + S-Adenosyl-L-methionine <=> 2-Polyprenyl-3-methyl-6-methoxy-1,4-benzoquinone + S-Adenosyl-L-homocysteine (R08774). Catalysed by demethylmenaquinone methyltransferase / 2-methoxy-6-polyprenyl-1,4-benzoquinol methylase: ubiE.

Compounds on the reference map, across all species
L-Tyrosine; 4-Hydroxybenzoate; p-Coumaroyl-CoA; Chorismate; Geranyl diphosphate; Geranylgeranyl diphosphate; Ubiquinol; trans-Cinnamate; Homogentisate; 4-Coumarate; Menaquinone; Isochorismate; 3-(4-Hydroxyphenyl)pyruvate; Phylloquinone; alpha-Tocopherol; gamma-Tocopherol; 2-Succinylbenzoate; 4-Hydroxybenzoyl-CoA; 2-Succinylbenzoyl-CoA; Phylloquinol; 1,4-Dihydroxy-2-naphthoate; (R)-3-(4-Hydroxyphenyl)lactate; 4-(beta-D-Glucosyloxy)benzoate; all-trans-Nonaprenyl diphosphate; Phytyl diphosphate; 2-Polyprenylphenol; (1R,6R)-6-Hydroxy-2-succinylcyclohexa-2,4-diene-1-carboxylate; Menaquinol; all-trans-Polyprenyl diphosphate; 4-Hydroxy-3-polyprenylbenzoate; Vitamin K1 epoxide; Spirodilactone; Geranylhydroquinone; 2-Phytyl-1,4-naphthoquinone; delta-Tocopherol; beta-Tocopherol; alpha-Tocotrienol; beta-Tocotrienol; gamma-Tocotrienol; delta-Tocotrienol; 1,4-Dihydroxy-2-naphthoyl-CoA; 2-Methyl-6-phytylquinol; 2,3-Dimethyl-5-phytylquinol; 2-Succinyl-5-enolpyruvyl-6-hydroxy-3-cyclohexene-1-carboxylate; Plastoquinol-9; Futalosine; Dehypoxanthine futalosine; Cyclic dehypoxanthine futalosine; 1,4-Dihydroxy-6-naphthoate; Shikonin; 2-Polyprenyl-6-hydroxyphenol; 2-Polyprenyl-6-methoxyphenol; 3,4-Dihydroxy-5-polyprenylbenzoate; 3-Methoxy-4-hydroxy-5-polyprenylbenzoate; 2-Methyl-6-solanyl-1,4-benzoquinol; Geranyl-hydroxybenzoate; 3''-Hydroxy-geranylhydroquinone; Deoxyshikonin; Dihydroechinofuran; Dihydroshikonofuran; Demethylmenaquinol; 2-Methoxy-6-all-trans-polyprenyl-1,4-benzoquinol; 5-Methoxy-2-methyl-3-(all-trans-polyprenyl)benzene-1,4-diol; 2,3-Epoxymenaquinone; 6-Geranylgeranyl-2-methylbenzene-1,4-diol; 6-Geranylgeranyl-2,3-dimethylbenzene-1,4-diol; 3-[(1-Carboxyvinyl)oxy]benzoate; 6-Amino-6-deoxyfutalosine; Demethylphylloquinol; 3-Demethylubiquinol; 2-Carboxy-1,4-naphthoquinone

Name of this pathway: Ubiquinone and other terpenoid-quinone biosynthesis - Pseudomonas cremoricolorata
KEGG pathway psw00130
Class: Metabolism > Metabolism of cofactors and vitamins

Ubiquinone (UQ), also called coenzyme Q, and plastoquinone (PQ) are electron carriers in oxidative phosphorylation and photosynthesis, respectively. The quinoid nucleus of ubiquinone is derived from the shikimate pathway; 4-hydroxybenzoate is directly formed from chorismate in bacteria, while it can be formed from either chorismate or tyrosine in yeast. The following biosynthesis of terpenoid moiety involves reactions of prenylation, decarboxylation, and three hydroxylations alternating with three methylations. The order of these reactions are somewhat different between bacteria and yeast. Phylloquinone (vitamin K1), menaquinone (vitamin K2), and tocopherol (vitamin E) are fat-soluble vitamins. Phylloquinone is a compound present in all photosynthetic plants serving as a cofactor for photosystem I-mediated electron transport. Menaquinone is an obligatory component of the electron-transfer pathway in bacteria.

Modules complete in this genome
- Ubiquinone biosynthesis, prokaryotes, chorismate (+ polyprenyl-PP) => ubiquinol (M00117)

Related pathways
- Oxidative phosphorylation; Phenylalanine, tyrosine and tryptophan biosynthesis; Terpenoid backbone biosynthesis
